Phosphatidylethanolamine biosynthesis in Viridibacillus arvi

Class: Phospholipid metabolism. Proteins placed by automatic annotation (unreviewed entries).

Other members. Genes: AMD00_07570 (A0A0M0LPM7)
